L-glutamine biosynthesis III

Organism: Zea mays CML228
Source: MaizeGDB_E2P2_CML228 E2P2 pathway table (computationally predicted pathway/genome database)

Identifier: PWY-6549
Synonyms: L-glutamine biosynthesis (nitrogen remobilization from senescing leaves); glutamine biosynthesis (nitrogen remobilization from senescing leaves)
Pathway class: L-glutamine Biosynthesis
Linked pathways: pyruvate -> L-alanine degradation III
Evidence in the reference record: experimental
References: PMID 20202167

Summary (from the reference record of this pathway):
General Background In plants, the protein levels in seeds influence seed survival in natural settings and help determine the seeds' nutritional value and processing properties when they are grown for human and animal consumption. A large fraction of this protein content may be derived from the remobilization of nitrogen from proteins in senescing leaves [PMID 11244107, 16690166, 17244043]. This nitrogen can be transported in the form of amino acids, prinicipally glutamine, through the phloem. Improving the efficiency of this process could lead to the production of seed-based crops with higher protein levels [PMID 20202167]. One of the enzymes in this pathway, pyruvate, orthodiphosphate dikinase (PPDK), plays a prominent role in photosynthesis in C4 plants such as Zea mays (maize), yet it is also expressed in C3 plants, such as Arabidopsis thaliana col. This pathway may help to explain the physiological function of PPDK in C3 plants [PMID 20202167]. Interestingly, in all plant species studied to date, both a cytosolic and a chloroplastic isoform of the PPDK enzyme are generated from alternative promoters upstream of the same chromosomal locus. Over-expression of the cytosolic form of this enzyme in Arabidopsis during senescence can lead to an increase in seed weight and seed nitrogen content indicating that this form of the enzyme may be important for nitrogen remobilization [PMID 20202167]. About This Pathway Portions of this pathway likely occurs in several subcellular compartments, notably, the cytosol, mitochondria, and chloroplast. The pyruvate that initally feeds into this pathway may be derived from the deamination of some amino acids, such as threonine, glycine, serine, alanine, and cysteine. Starting with pyruvate, after the sequential activities of cytosolic PPDK and PEP carboxylase, the oxaloacetate (OAA) produced can flow into the TCA cycle in the mitochondria where it can be converted to citrate. The citrate may be metabolized in the mitochondria or the cytosol by aconitase. The subsequent transformation of isocitrate into 2-oxoglutarate can be catalyzed by NAD+-dependent isocitrate dehydrogenase in the mitochondria [PMID 16527867] or by NADP+-dependent isocitrate dehydrogenase in the cytosol [PMID 20199623, 20202167]. In the chloroplast, this 2-oxoglutarate carbon skeleton can then be transformed into a nitrogen-transporting amino acid by the activities of glutamate synthase and glutamine synthase. The resulting L-glutamine can then be exported to seeds through the phloem [PMID 20202167].

Reaction steps:
1. pyruvate + phosphate + ATP <=> H+ + phosphoenolpyruvate + AMP + diphosphate (EC 2.7.9.1; PYRUVATEORTHOPHOSPHATE-DIKINASE-RXN)
   enzyme: pyruvate, phosphate dikinase, encoded by Zm00022ab292400, Zm00022ab292410, Zm00022ab355810
2. phosphoenolpyruvate + hydrogen carbonate => phosphate + oxaloacetate (EC 4.1.1.31; PEPCARBOX-RXN)
   enzyme: phosphoenolpyruvate carboxylase, encoded by Zm00022ab102780, Zm00022ab127790, Zm00022ab207310, Zm00022ab241950, Zm00022ab257230, Zm00022ab278130, Zm00022ab315260, Zm00022ab358920, Zm00022ab376240, Zm00022ab389130, Zm00022ab435170, Zm00022ab443280
3. acetyl-CoA + H2O + oxaloacetate => citrate + coenzyme A + H+ (EC 2.3.3.3, 2.3.3.16, 2.3.3.1; CITSYN-RXN)
   enzyme: citrate (Re)-synthase, encoded by Zm00022ab208840, Zm00022ab208850, Zm00022ab239630, Zm00022ab242610
4. citrate <=> cis-aconitate + H2O (EC 4.2.1.3; ACONITATEDEHYDR-RXN)
   no enzyme is linked to this step in the database
5. cis-aconitate + H2O <=> D-threo-isocitrate (EC 4.2.1.3; ACONITATEHYDR-RXN)
   no enzyme is linked to this step in the database
6. D-threo-isocitrate + NADP+ <=> 2-oxoglutarate + CO2 + NADPH (EC 1.1.1.42; ISOCITDEH-RXN)
   enzyme: isocitrate dehydrogenase (NADP(+)), encoded by Zm00022ab078410, Zm00022ab095500, Zm00022ab301580, Zm00022ab305160, Zm00022ab365530, Zm00022ab383940
7. NAD+ + D-threo-isocitrate => 2-oxoglutarate + NADH + CO2 (EC 1.1.1.286, 1.1.1.41; ISOCITRATE-DEHYDROGENASE-NAD+-RXN)
   enzyme: isocitrate--homoisocitrate dehydrogenase, encoded by Zm00022ab009340, Zm00022ab130430, Zm00022ab185660, Zm00022ab249580, Zm00022ab338800, Zm00022ab431290
   follows step 5
8. 2-oxoglutarate + L-glutamine + 2 reduced ferredoxin [iron-sulfur] cluster + 2 H+ => 2 L-glutamate + 2 oxidized ferredoxin [iron-sulfur] cluster (EC 1.4.7.1; GLUTAMATE-SYNTHASE-FERREDOXIN-RXN)
   enzyme: glutamate synthase (ferredoxin), encoded by Zm00022ab335480
   follows step 6
9. ammonium + L-glutamate + ATP => H+ + L-glutamine + ADP + phosphate (EC 6.3.1.2; GLUTAMINESYN-RXN)
   enzyme: glutamine synthetase, encoded by Zm00022ab009100, Zm00022ab047290, Zm00022ab055480, Zm00022ab164220, Zm00022ab192740, Zm00022ab257920, Zm00022ab296080, Zm00022ab326240, Zm00022ab405170, Zm00022ab439280

Genes (42): Zm00022ab292400, Zm00022ab292410, Zm00022ab355810, Zm00022ab102780, Zm00022ab127790, Zm00022ab207310, Zm00022ab241950, Zm00022ab257230, Zm00022ab278130, Zm00022ab315260, Zm00022ab358920, Zm00022ab376240, Zm00022ab389130, Zm00022ab435170, Zm00022ab443280, Zm00022ab208840, Zm00022ab208850, Zm00022ab239630, Zm00022ab242610, Zm00022ab078410, Zm00022ab095500, Zm00022ab301580, Zm00022ab305160, Zm00022ab365530, Zm00022ab383940, Zm00022ab009340, Zm00022ab130430, Zm00022ab185660, Zm00022ab249580, Zm00022ab338800, Zm00022ab431290, Zm00022ab335480, Zm00022ab009100, Zm00022ab047290, Zm00022ab055480, Zm00022ab164220, Zm00022ab192740, Zm00022ab257920, Zm00022ab296080, Zm00022ab326240, Zm00022ab405170, Zm00022ab439280
